Organism: Metapseudomonas resinovorans NBRC 106553. Proteins placed by automatic annotation (unreviewed entries).

Sub-pathway: ppGpp from GDP
Step 1 of 1: guanosine-3',5'-bis(diphosphate) 3'-diphosphatase (EC 3.1.7.2). Genes: spoT (PCA10_55350, S6AK76)
  guanosine 3',5'-bis(diphosphate) + H2O = GDP + diphosphate + H(+) [RHEA:14253]

Pathway: ppGpp biosynthesis (purine metabolism) in Metapseudomonas resinovorans NBRC 106553.
